Human immunodeficiency virus 1 infection - Pteropus vampyrus (large flying fox)
KEGG pathway pvp05170
Organism: Pteropus vampyrus (large flying fox) (Eukaryotes > Animals > Mammals > Chiroptera)
Projected from a reference pathway through KEGG orthologs, so not all of it need apply to this organism.
Class: Human Diseases > Infectious disease: viral

Interactions and regulation (reference wiring, genes placed by orthology)
* Key: -> activation, -| inhibition, => induced expression, =| repressed expression, --- binding, -+- dissociation, ..> indirect effect, -/- lost interaction, ... state change.
* FBXW11 group (FBXW11, BTRC, SKP1, CUL1, RBX1) -| CD4 (ubiquitination)
* CXCR4 -> GNAI2 group (GNAI2, GNAI1, GNAI3, GNAO1); GNA11/105302452 [GNAQ]; GNB1 group (GNB1, GNB2, GNB3, GNB4, GNB5, GNG2, GNG3, GNG4, GNG5, GNG8, GNG10, GNG11, GNG12, GNG14, GNG13, GNGT1, GNGT2, 105310269 [GNG7])
* CXCR4 -> TNF (indirect effect)
* GNAI2 group -> PIK3CD group (PIK3CD, PIK3CA, PIK3CB, PIK3R2, PIK3R1, 105297140 [PIK3R1_2_3])
* PIK3CD group -> PTK2; HRAS/KRAS/NRAS
* PIK3CD group -> Phosphatidylinositol-3,4,5-trisphosphate
* Phosphatidylinositol-3,4,5-trisphosphate -> AKT3/AKT1/105300159 [AKT]
* AKT3/AKT1/105300159 [AKT] -| BAD (phosphorylation)
* AKT3/AKT1/105300159 [AKT] -> MTOR; NFKB1/RELA (indirect effect)
* MTOR -> RPS6KB1/RPS6KB2 (phosphorylation)
* NFKB1/RELA -> FOS/JUN (indirect effect)
* PTK2 -> PTK2B
* PTK2B --- 105289271 [PXN]; CRKL/CRK
* HRAS/KRAS/NRAS -> RAF1
* RAF1 -> MAP2K1/MAP2K2 (phosphorylation)
* MAP2K1/MAP2K2 -> MAPK1/MAPK3 (phosphorylation)
* GNA11/105302452 [GNAQ] -> PLCG1/PLCG2
* PLCG1/PLCG2 -> D-myo-Inositol 1,4,5-trisphosphate; Diacylglycerol
* Diacylglycerol -> PRKCA/PRKCG/105308818 [PRKCB] (indirect effect)
* D-myo-Inositol 1,4,5-trisphosphate -> ITPR1/ITPR2/ITPR3
* TNF -> TNFRSF1B
* TNFRSF1B -| BCL2L1 (indirect effect)
* GNB1 group -> RAC1/RAC2/RAC3
* RAC1/RAC2/RAC3 -> PAK1 group (PAK1, PAK2, PAK3, PAK4, PAK5, PAK6)
* PAK1 group -> LIMK1/LIMK2
* LIMK1/LIMK2 -> CFL1/CFL2
* 105290282 [CCR5] -> GNAI2 group; GNA11/105302452 [GNAQ]; GNB1 group
* 105290282 [CCR5] -> TNF (indirect effect)
* Calcium cation -> CALM1 group (CALM1, CALM2, CALM3, CALML6, CALML4, 105299180 [CALM]); PRKCA/PRKCG/105308818 [PRKCB]
* CALM1 group --- PPP3CB group (PPP3CB, PPP3CA, PPP3CC, PPP3R1, PPP3R2)
* PPP3CB group -> NFATC1 group (NFATC1, NFATC2, NFATC3, NFATC4) (dephosphorylation)
* TLR2 -> MYD88
* MYD88 -> the complex of IRAK1/105310642 [IRAK1] + IRAK4
* the complex of IRAK1/105310642 [IRAK1] + IRAK4 -> TRAF6
* TRAF6 -> the complex of MAP3K7 + TAB1 + TAB2
* the complex of MAP3K7 + TAB1 + TAB2 -> CHUK/IKBKB/IKBKG
* the complex of MAP3K7 + TAB1 + TAB2 -> MAPK1/MAPK3; MAPK14/MAPK13/105308283 [P38]; MAPK8/MAPK10/MAPK9 (indirect effect)
* MAPK14/MAPK13/105308283 [P38] -> FOS/JUN
* FOS/JUN => TNF
* TLR4 -> MYD88
* NFKB1/RELA => 105298437 [IFNA] group (105298437 [IFNA], 105309143 [IFNA], 105309144 [IFNA], 105309148 [IFNA]); IFNB1; TNF
* CGAS -> Cyclic GMP-AMP
* Cyclic GMP-AMP -> STING1
* STING1 -> TBK1
* TBK1 -> IRF3 (phosphorylation)
* IRF3 => 105298437 [IFNA] group; IFNB1; SAMHD1; 105307601 [TRIM5]; BST2
* TNF -> TNFRSF1A
* TNFRSF1A -> the complex of RIPK1 + TRADD + TRAF5; the complex of FADD + TRADD
* the complex of FADD + TRADD -> CASP8
* CASP8 -> CASP3; BID
* BID -> BAX; 105301000 [BAK]/111728746 [BAK]
* 105301000 [BAK]/111728746 [BAK] -> 105293163 [CYC]
* 105293163 [CYC] -> CASP9
* CASP9 -> CASP3
* BAX -> 105293163 [CYC]
* the complex of RIPK1 + TRADD + TRAF5 + TRAF2 -> CHUK/IKBKB/IKBKG; MAP2K3/MAP2K6; MAP2K7
* MAP2K7 -> MAPK8/MAPK10/MAPK9 (phosphorylation)
* MAPK8/MAPK10/MAPK9 -> FOS/JUN
* MAP2K3/MAP2K6 -> MAPK14/MAPK13/105308283 [P38] (phosphorylation)
* FASLG -> FAS
* FAS -> the complex of FADD + TRADD
* BAD -| BCL2
* BCL2 -| BAX; 105301000 [BAK]/111728746 [BAK]
* the complex of CUL4B/CUL4A + DDB1 + DCAF1 -> ATM/ATR (indirect effect)
* ATM/ATR -> CHEK1 (phosphorylation)
* CHEK1 -> WEE2/WEE1 (phosphorylation)
* CHEK1 -| CDC25C (phosphorylation)
* CDC25C -> CDK1 (dephosphorylation)
* WEE2/WEE1 -| CDK1 (phosphorylation)
* CD3E group (CD3E, CD3G, CD3D, CD247) -| FASLG (indirect effect)
* the complex of TAP1/TAP2 + TAPBP --- the complex of PDIA3 + CALR
* the complex of PDIA3 + CALR --- 105293481 [MHC1] group (105293481 [MHC1], 105305341 [MHC1], 105309601 [MHC1], 105309848 [MHC1], 105309864 [MHC1], 105310129 [MHC1], 105311725 [MHC1])
* 105293481 [MHC1] group --- B2M
* 105293481 [MHC1] group ... 105293481 [MHC1] group
* 105293481 [MHC1] group --- AP1B1 group (AP1B1, AP1G2, AP1G1, AP1M1, AP1M2, AP1S2, AP1S1, AP1S3)

Genes
* PIK3CD (105307215): phosphatidylinositol 4,5-bisphosphate 3-kinase catalytic subunit delta isoform isoform X1 [K00922; EC 2.7.1.153]
* PIK3CA (105307575): phosphatidylinositol 4,5-bisphosphate 3-kinase catalytic subunit alpha isoform [K00922; EC 2.7.1.153]
* PIK3CB (105308956): phosphatidylinositol 4,5-bisphosphate 3-kinase catalytic subunit beta isoform isoform X2 [K00922; EC 2.7.1.153]
* PLCG1 (105296521): 1-phosphatidylinositol 4,5-bisphosphate phosphodiesterase gamma-1 [K01116; EC 3.1.4.11]
* CDK1 (105298804): cyclin-dependent kinase 1 [K02087; EC 2.7.11.22, 2.7.11.23]
* BAD (105297848): bcl2-associated agonist of cell death [K02158]
* BAX (105301762): apoptosis regulator BAX isoform X1 [K02159]
* BCL2 (105292717): apoptosis regulator Bcl-2 isoform X2 [K02161]
* CALM1 (105290127): calmodulin-1 [K02183]
* CALM2 (105292913): calmodulin-2 isoform X1 [K02183]
* CALM3 (105297322): calmodulin-3 [K02183]
* 105299180: calmodulin [K02183]
* CALML6 (105303606): calmodulin-like protein 6 [K02183]
* CALML4 (105309689): LOW QUALITY PROTEIN: calmodulin-like protein 4 [K02183]
* CASP3 (105294710): caspase-3 [K02187; EC 3.4.22.56]
* CHEK1 (105296813): serine/threonine-protein kinase Chk1 [K02216; EC 2.7.11.1]
* FADD (105307475): FAS-associated death domain protein [K02373]
* NFKB1 (105293029): nuclear factor NF-kappa-B p105 subunit isoform X1 [K02580]
* PIK3R2 (105296605): phosphatidylinositol 3-kinase regulatory subunit beta [K02649]
* 105297140: phosphatidylinositol 3-kinase regulatory subunit gamma isoform X1 [K02649]
* PIK3R1 (105299371): phosphatidylinositol 3-kinase regulatory subunit alpha isoform X3 [K02649]
* PRKCA (105297702): protein kinase C alpha type isoform X1 [K02677; EC 2.7.11.13]
* HRAS (105305933): GTPase HRas isoform X1 [K02833]
* RIPK1 (105296778): receptor-interacting serine/threonine-protein kinase 1 [K02861; EC 2.7.11.1]
* SKP1 (105293569): S-phase kinase-associated protein 1 [K03094]
* TNF (105305325): tumor necrosis factor [K03156]
* TNFRSF1A (105295979): tumor necrosis factor receptor superfamily member 1A [K03158]
* TRADD (105305700): tumor necrosis factor receptor type 1-associated DEATH domain protein [K03171]
* TRAF2 (105298613): TNF receptor-associated factor 2 [K03173; EC 2.3.2.27]
* TRAF6 (105290063): TNF receptor-associated factor 6 [K03175; EC 2.3.2.27]
* CUL1 (105295712): cullin-1 isoform X1 [K03347]
* FBXW11 (105299298): F-box/WD repeat-containing protein 11 isoform X3 [K03362]
* BTRC (105304642): F-box/WD repeat-containing protein 1A isoform X3 [K03362]
* RBX1 (105298053): E3 ubiquitin-protein ligase RBX1 [K03868; EC 2.3.2.32]
* ELOC (111728731): elongin-C [K03872]
* ELOB (105303138): elongin-B [K03873]
* 105290282: C-C chemokine receptor type 5 [K04180]
* CXCR4 (105288337): C-X-C chemokine receptor type 4 [K04189]
* GNG12 (105295886): guanine nucleotide-binding protein G(I)/G(S)/G(O) subunit gamma-12 [K04347]
* GNG14 (105307158): putative guanine nucleotide-binding protein G(I)/G(S)/G(O) subunit gamma-14 [K04347]
* PPP3CB (105288852): serine/threonine-protein phosphatase 2B catalytic subunit beta isoform isoform X1 [K04348; EC 3.1.3.16]
* PPP3CA (105293031): serine/threonine-protein phosphatase 2B catalytic subunit alpha isoform isoform X1 [K04348; EC 3.1.3.16]
* PPP3CC (105296533): serine/threonine-protein phosphatase 2B catalytic subunit gamma isoform isoform X1 [K04348; EC 3.1.3.16]
* RAF1 (105299021): RAF proto-oncogene serine/threonine-protein kinase isoform X1 [K04366; EC 2.7.11.1]
* MAP2K1 (105309827): dual specificity mitogen-activated protein kinase kinase 1 isoform X1 [K04368; EC 2.7.12.2]
* MAP2K2 (105306744): dual specificity mitogen-activated protein kinase kinase 2 [K04369; EC 2.7.12.2]
* MAPK1 (105289326): mitogen-activated protein kinase 1 isoform X2 [K04371; EC 2.7.11.24]
* MAPK3 (105304566): mitogen-activated protein kinase 3 isoform X1 [K04371; EC 2.7.11.24]
* FOS (105299213): proto-oncogene c-Fos [K04379]
* FASLG (105299797): tumor necrosis factor ligand superfamily member 6 [K04389]
* FAS (105293104): tumor necrosis factor receptor superfamily member 6 isoform X5 [K04390]
* RAC1 (105294623): LOW QUALITY PROTEIN: ras-related C3 botulinum toxin substrate 1 [K04392]
* CASP8 (105298127): caspase-8 [K04398; EC 3.4.22.61]
* CASP9 (105294412): caspase-9 [K04399; EC 3.4.22.62]
* TAB1 (105298074): TGF-beta-activated kinase 1 and MAP3K7-binding protein 1 [K04403]
* TAB2 (105289440): TGF-beta-activated kinase 1 and MAP3K7-binding protein 2 isoform X1 [K04404]
* PAK1 (105297614): serine/threonine-protein kinase PAK 1 [K04409; EC 2.7.11.1]
* PAK2 (105310172): serine/threonine-protein kinase PAK 2 [K04410; EC 2.7.11.1]
* MAP3K7 (105297002): mitogen-activated protein kinase kinase kinase 7 [K04427; EC 2.7.11.25]
* MAP2K7 (105307700): dual specificity mitogen-activated protein kinase kinase 7 [K04431; EC 2.7.12.2]
* MAP2K3 (105304165): dual specificity mitogen-activated protein kinase kinase 3 [K04432; EC 2.7.12.2]
* MAP2K6 (105298936): dual specificity mitogen-activated protein kinase kinase 6 [K04433; EC 2.7.12.2]
* CRKL (105289311): crk-like protein [K04438]
* CRK (105291866): adapter molecule crk isoform X1 [K04438]
* MAPK8 (105288933): mitogen-activated protein kinase 8 isoform X1 [K04440; EC 2.7.11.24]
* MAPK10 (105289628): mitogen-activated protein kinase 10 [K04440; EC 2.7.11.24]
* MAPK9 (105299978): mitogen-activated protein kinase 9 isoform X1 [K04440; EC 2.7.11.24]
* MAPK14 (105301035): mitogen-activated protein kinase 14 isoform X1 [K04441; EC 2.7.11.24]
* MAPK13 (105301036): mitogen-activated protein kinase 13 [K04441; EC 2.7.11.24]
* 105308283: mitogen-activated protein kinase 11 isoform X2 [K04441; EC 2.7.11.24]
* NFATC1 (105303020): nuclear factor of activated T-cells, cytoplasmic 1 [K04446]
* JUN (105303436): transcription factor AP-1 [K04448]
* AKT3 (105298702): RAC-gamma serine/threonine-protein kinase isoform X1 [K04456; EC 2.7.11.1]
* 105300159: RAC-beta serine/threonine-protein kinase isoform X2 [K04456; EC 2.7.11.1]
* AKT1 (105303899): RAC-alpha serine/threonine-protein kinase [K04456; EC 2.7.11.1]
* CHUK (105304619): inhibitor of nuclear factor kappa-B kinase subunit alpha isoform X1 [K04467; EC 2.7.11.10]
* GNAO1 (105292074): guanine nucleotide-binding protein G(o) subunit alpha [K04534]
* GNB1 (105303584): guanine nucleotide-binding protein G(I)/G(S)/G(T) subunit beta-1 [K04536]
* GNB2 (105299738): guanine nucleotide-binding protein G(I)/G(S)/G(T) subunit beta-2 [K04537]
* GNB4 (105307521): guanine nucleotide-binding protein subunit beta-4 [K04538]
* GNB5 (105288758): guanine nucleotide-binding protein subunit beta-5 [K04539]
* GNG3 (105297807): guanine nucleotide-binding protein G(I)/G(S)/G(O) subunit gamma-3 isoform X2 [K04540]
* GNG4 (105302718): guanine nucleotide-binding protein G(I)/G(S)/G(O) subunit gamma-4 isoform X1 [K04541]
* GNG5 (105289068): guanine nucleotide-binding protein G(I)/G(S)/G(O) subunit gamma-5 [K04542]
* 105310269: guanine nucleotide-binding protein G(I)/G(S)/G(O) subunit gamma-7 [K04543]
* GNG8 (111744611): guanine nucleotide-binding protein G(I)/G(S)/G(O) subunit gamma-8 [K04544]
* GNG10 (105307968): guanine nucleotide-binding protein G(I)/G(S)/G(O) subunit gamma-10 [K04545]
* GNG11 (105294373): guanine nucleotide-binding protein G(I)/G(S)/G(O) subunit gamma-11 [K04546]
* GNG13 (105303281): guanine nucleotide-binding protein G(I)/G(S)/G(O) subunit gamma-13 isoform X4 [K04547]
* GNGT1 (105294383): guanine nucleotide-binding protein G(T) subunit gamma-T1 [K04548]
* GNGT2 (105307274): guanine nucleotide-binding protein G(I)/G(S)/G(O) subunit gamma-T2 [K04549]
* BCL2L1 (105305503): bcl-2-like protein 1 isoform X1 [K04570]
* GNAI2 (105295155): guanine nucleotide-binding protein G(i) subunit alpha-2 [K04630]
* GNAI1 (105295517): guanine nucleotide-binding protein G(i) subunit alpha-1 [K04630]
* GNAI3 (105297202): guanine nucleotide-binding protein G(k) subunit alpha [K04630]
* 105302452: guanine nucleotide-binding protein G(q) subunit alpha [K04634]
* GNA11 (105300436): guanine nucleotide-binding protein subunit alpha-11 [K04635]
* RPS6KB1 (105302100): ribosomal protein S6 kinase beta-1 isoform X1 [K04688; EC 2.7.11.1]
* RPS6KB2 (105306550): ribosomal protein S6 kinase beta-2 isoform X1 [K04688; EC 2.7.11.1]
* BID (105297238): BH3-interacting domain death agonist isoform X2 [K04726]
* ATM (105297463): serine-protein kinase ATM isoform X1 [K04728; EC 2.7.11.1]
* MYD88 (105295639): myeloid differentiation primary response protein MyD88 [K04729]
* IRAK1 (105302526): interleukin-1 receptor-associated kinase 1 isoform X1 [K04730; EC 2.7.11.1]
* 105310642: interleukin-1 receptor-associated kinase 1-like [K04730; EC 2.7.11.1]
* IRAK4 (105297485): interleukin-1 receptor-associated kinase 4 isoform X1 [K04733; EC 2.7.11.1]
* NFKBIA (105303182): NF-kappa-B inhibitor alpha [K04734]
* RELA (105297999): transcription factor p65 [K04735]
* ITPR1 (105295171): inositol 1,4,5-trisphosphate receptor type 1 [K04958]
* ITPR2 (105294112): inositol 1,4,5-trisphosphate receptor type 2 [K04959]
* ITPR3 (105301042): inositol 1,4,5-trisphosphate receptor type 3 [K04960]
* TNFRSF1B (105294424): tumor necrosis factor receptor superfamily member 1B [K05141]
* TBK1 (105301118): serine/threonine-protein kinase TBK1 isoform X1 [K05410; EC 2.7.11.10]
* IRF3 (105301733): interferon regulatory factor 3 [K05411]
* 105298437: interferon alpha [K05414]
* 105309143: interferon alpha [K05414]
* 105309144: interferon alpha [K05414]
* 105309148: interferon alpha [K05414]
* IFNB1 (105309141): interferon beta [K05415]
* TAP1 (105300966): antigen peptide transporter 1 isoform X1 [K05653; EC 7.4.2.14]
* TAP2 (105301037): antigen peptide transporter 2 [K05654; EC 7.4.2.14]
* PTK2 (105307748): focal adhesion kinase 1 [K05725; EC 2.7.10.2]
* PAK3 (105301596): serine/threonine-protein kinase PAK 3 [K05733; EC 2.7.11.1]
* PAK4 (105300174): serine/threonine-protein kinase PAK 4 isoform X1 [K05734; EC 2.7.11.1]
* PAK6 (105288780): serine/threonine-protein kinase PAK 6 [K05735; EC 2.7.11.1]
* PAK5 (105299451): serine/threonine-protein kinase PAK 5 [K05736; EC 2.7.11.1]
* LIMK1 (105299770): LIM domain kinase 1 [K05743; EC 2.7.11.1]
* LIMK2 (105308348): LIM domain kinase 2 isoform X1 [K05744; EC 2.7.11.1]
* 105289271: paxillin [K05760]
* CFL1 (105297915): cofilin-1 [K05765]
* CFL2 (105303269): cofilin-2 isoform X1 [K05765]
* PLCG2 (105289863): 1-phosphatidylinositol 4,5-bisphosphate phosphodiesterase gamma-2 [K05859; EC 3.1.4.11]
* CDC25C (105293614): M-phase inducer phosphatase 3 isoform X2 [K05867; EC 3.1.3.48]
* CCNB1 (105309333): G2/mitotic-specific cyclin-B1 [K05868]
* PTK2B (105292221): protein-tyrosine kinase 2-beta [K05871; EC 2.7.10.2]
* PPP3R1 (105295781): calcineurin subunit B type 1 [K06268]
* PPP3R2 (105296266): calcineurin subunit B type 2 [K06268]
* CD3D (105310192): T-cell surface glycoprotein CD3 delta chain [K06450]
* CD3E (105309263): T-cell surface glycoprotein CD3 epsilon chain [K06451]
* CD3G (105310193): T-cell surface glycoprotein CD3 gamma chain [K06452]
* CD247 (105301511): T-cell surface glycoprotein CD3 zeta chain [K06453]
* CD4 (105295953): T-cell surface glycoprotein CD4 [K06454]
* WEE2 (105291602): wee1-like protein kinase 2 [K06632; EC 2.7.11.1]
* WEE1 (105303539): wee1-like protein kinase [K06632; EC 2.7.11.1]
* ATR (105294975): serine/threonine-protein kinase ATR isoform X1 [K06640; EC 2.7.11.1]
* BST2 (105296623): bone marrow stromal antigen 2 isoform X1 [K06731]
* 105293481: H-2 class I histocompatibility antigen, Q10 alpha chain-like isoform X3 [K06751]
* 105305341: HLA class I histocompatibility antigen, B-14 alpha chain-like [K06751]
* 105309601: patr class I histocompatibility antigen, A-2 alpha chain-like [K06751]
* 105309848: HLA class I histocompatibility antigen, B-38 alpha chain-like isoform X2 [K06751]
* 105309864: HLA class I histocompatibility antigen, B-54 alpha chain-like [K06751]
* 105310129: HLA class I histocompatibility antigen, B-40 alpha chain-like [K06751]
* 105311725: HLA class I histocompatibility antigen, B-54 alpha chain-like [K06751]
* MTOR (105294429): serine/threonine-protein kinase mTOR [K07203; EC 2.7.11.1]
* IKBKB (105301022): inhibitor of nuclear factor kappa-B kinase subunit beta [K07209; EC 2.7.11.10]
* IKBKG (105302532): NF-kappa-B essential modulator [K07210]
* GNB3 (105295952): guanine nucleotide-binding protein G(I)/G(S)/G(T) subunit beta-3 [K07825]
* GNG2 (105309385): guanine nucleotide-binding protein G(I)/G(S)/G(O) subunit gamma-2 [K07826]
* KRAS (105294059): GTPase KRas isoform X2 [K07827]
* NRAS (105296550): GTPase NRas isoform X1 [K07828]
* RAC2 (105311532): ras-related C3 botulinum toxin substrate 2 isoform X2 [K07860]
* RAC3 (105301137): ras-related C3 botulinum toxin substrate 3 [K07861]
* B2M (105288712): beta-2-microglobulin isoform X2 [K08055]
* PDIA3 (105288697): protein disulfide-isomerase A3 [K08056; EC 5.3.4.1]
* CALR (105307175): calreticulin [K08057]
* TAPBP (105300989): tapasin isoform X1 [K08058]
* 105293163: cytochrome c [K08738]
* TRAF5 (105295002): TNF receptor-associated factor 5 isoform X2 [K09849]
* TLR2 (105291526): toll-like receptor 2 [K10159]
* TLR4 (105292652): toll-like receptor 4 [K10160]
* CUL4B (105304246): cullin-4B isoform X1 [K10609]
* CUL4A (105305082): cullin-4A [K10609]
* DDB1 (105297773): DNA damage-binding protein 1 [K10610]
* RNF7 (105290357): RING-box protein 2 [K10611]
* CUL5 (105297460): cullin 5 [K10612]
* 105307601: tripartite motif-containing protein 34-like [K10648; EC 2.3.2.27]
* DCAF1 (105295135): DDB1- and CUL4-associated factor 1 isoform X1 [K11789; EC 2.7.11.1]
* AP1G2 (105300551): AP-1 complex subunit gamma-like 2 [K12391]
* AP1G1 (105305844): AP-1 complex subunit gamma-1 isoform X1 [K12391]
* AP1B1 (105300952): AP-1 complex subunit beta-1 [K12392]
* AP1M1 (105296650): AP-1 complex subunit mu-1 [K12393]
* AP1M2 (105305606): AP-1 complex subunit mu-2 isoform X1 [K12393]
* AP1S2 (105294005): AP-1 complex subunit sigma-2 isoform X1 [K12394]
* AP1S1 (105299723): AP-1 complex subunit sigma-1A isoform X1 [K12394]
* AP1S3 (105294756): AP-1 complex subunit sigma-3 [K12395]
* STING1 (105306956): stimulator of interferon genes protein [K12654]
* 105301000: bcl-2 homologous antagonist/killer [K14021]
* 111728746: bcl-2 homologous antagonist/killer-like [K14021]
* NFATC2 (105296040): nuclear factor of activated T-cells, cytoplasmic 2 isoform X1 [K17332]
* NFATC3 (105305747): nuclear factor of activated T-cells, cytoplasmic 3 isoform X1 [K17333]
* NFATC4 (105309403): nuclear factor of activated T-cells, cytoplasmic 4 [K17334]
* CGAS (105306113): cyclic GMP-AMP synthase isoform X1 [K17834; EC 2.7.7.86]
* 105308818: protein kinase C beta type [K19662; EC 2.7.11.13]
* PRKCG (105309462): protein kinase C gamma type [K19663; EC 2.7.11.13]
* CCNB2 (105294273): G2/mitotic-specific cyclin-B2 isoform X1 [K21770]
* CCNB3 (105309963): G2/mitotic-specific cyclin-B3 isoform X2 [K21771]
* SAMHD1 (105296479): deoxynucleoside triphosphate triphosphohydrolase SAMHD1 isoform X1 [K22544; EC 3.1.5.-]
* TAPBPL (105295974): tapasin-related protein isoform X1 [K28445]
